Organism: Quercus lobata
Source: MapMan bin assignment (PLAZA 5.0)

Genes assigned to this bin (1):
- LOC115976539 (Ku70-binding family protein)

MapMan bin: Protein modification > targeting peptide maturation > mitochondrion > preprotein processing peptidase (ATP23)
Identifier: 18.11.2.5
Parent bin: Protein modification > targeting peptide maturation > mitochondrion
